Organism: Homo sapiens
Evidence: text mining, prediction, high-throughput screens or automatic expansion of pathway diagrams; not curated as such by hand

Text-mined or predicted regulation:
- [this gene product] ([this gene product]) induces transcription of [this gene product] [ExTRI; PMID 10642889, 17548468, 22753472, 22820162, 9477316]
- MYOD1 (Myoblast determination protein 1) induces transcription of [this gene product] [ExTRI, GEREDB; PMID 10642889, 10721736]
- CDX1 (Homeobox protein CDX-1) represses transcription of [this gene product] [ExTRI, GEREDB; PMID 21098558]
- CEBPB (CCAAT/enhancer-binding protein beta) induces transcription of [this gene product] [ExTRI; PMID 19440205]
- MYB (Transcriptional activator Myb) induces transcription of [this gene product] [ExTRI; PMID 17548468]
- RARA (Retinoic acid receptor alpha) induces transcription of [this gene product] [GEREDB; PMID 19546303]
- STAT3 (Signal transducer and activator of transcription 3) induces transcription of [this gene product] [IntAct, DoRothEA confidence D; PMID 24472656]
- TFE3 (Transcription factor E3) induces transcription of [this gene product] [ExTRI; PMID 19332055]
- Transcription factors without a cited paper, each regulates transcription of [this gene product]: CEBPA [ARACNe-GTEx, PAZAR, DoRothEA confidence D]; CTBP2, SUZ12 [ENCODE-proximal]; CTCF, E2F1, EGR1, ESR1, FOS, FOXA1, GATA2, GATA3, HNF4A, MITF, PRDM14, STAT1, TFAP2C [PAZAR, DoRothEA confidence D]; SOX2 [HOCOMOCO, JASPAR, PAZAR, DoRothEA confidence C]; SOX9 [ARACNe-GTEx, ReMap, DoRothEA confidence C]

Target: MAFB
Identifier: Q9Y5Q3
Protein name: Transcription factor MafB